LPS lipid A biosynthesis in Shewanella amazonensis SB2B

Class: Bacterial outer membrane biogenesis. Proteins placed by automatic annotation (unreviewed entries).

Member: UDP-3-O-(3-hydroxymyristoyl)glucosamine N-acyltransferase (EC 2.3.1.191). Genes: lpxD (Sama_1149, A1S4Q0)
  a UDP-3-O-[(3R)-3-hydroxyacyl]-alpha-D-glucosamine + a (3R)-hydroxyacyl-[ACP] = a UDP-2-N,3-O-bis[(3R)-3-hydroxyacyl]-alpha-D-glucosamine + holo-[ACP] + H(+) [RHEA:53836]
